Reactions with no subsystem in Vibrio splendidus (part 3 of 3)
Subsystem of Vibrio_splendidus_S52_bc47_testmultiplegenomes (TheMEMOLab/SalmonMicrobialGenomeAtlas_SMGA), a genome-scale metabolic model of Vibrio splendidus. It holds 317 reactions and 257 genes.

217. Phosphatidylserine decarboxylase n C16 0, EC 4.1.1.65
   2 H+ + Phosphatidylserine (dihexadecanoyl, n-C16:0) → CO2 + Phosphatidylethanolamine (dihexadecanoyl, n-C16:0)  (cytosol)
   Genes: Vibrio_splendidus_S52_bc47__testmultiplegenomes.RAST.CDS.4438 or Vibrio_splendidus_S52_bc47__testmultiplegenomes.RAST.CDS.768

218. Phosphatidylserine syntase n C16 1, EC 2.7.8.8
   L-Serine + CDP-1,2-dihexadec-9-enoylglycerol → 2 H+ + CMP + Phosphatidylserine (dihexadec-9-enoyl, n-C16:1)  (cytosol)
   Genes: Vibrio_splendidus_S52_bc47__testmultiplegenomes.RAST.CDS.1199

219. Phosphatidylserine decarboxylase n C16 1, EC 4.1.1.65
   2 H+ + Phosphatidylserine (dihexadec-9-enoyl, n-C16:1) → CO2 + Phosphatidylethanolamine (dihexadec-9enoyl, n-C16:1)  (cytosol)
   Genes: Vibrio_splendidus_S52_bc47__testmultiplegenomes.RAST.CDS.768 or Vibrio_splendidus_S52_bc47__testmultiplegenomes.RAST.CDS.4438

220. isoheptadecanoyl CDPdiacylglycerol serine O phosphatidyltransferase, EC 2.7.8.8
   L-Serine + cdpdihpdecg → 2 H+ + CMP + psi17  (cytosol)
   Genes: Vibrio_splendidus_S52_bc47__testmultiplegenomes.RAST.CDS.1199

221. isoheptadecanoyl phosphatidylserine decarboxylase, EC 4.1.1.65
   2 H+ + psi17 → CO2 + pei17  (cytosol)
   Genes: Vibrio_splendidus_S52_bc47__testmultiplegenomes.RAST.CDS.4438 or Vibrio_splendidus_S52_bc47__testmultiplegenomes.RAST.CDS.768

222. anteisoheptadecanoyl CDPdiacylglycerol serine O phosphatidyltransferase, EC 2.7.8.8
   L-Serine + cdpdaihpdecg → 2 H+ + CMP + psai17  (cytosol)
   Genes: Vibrio_splendidus_S52_bc47__testmultiplegenomes.RAST.CDS.1199

223. anteisoheptadecanoyl phosphatidylserine decarboxylase, EC 4.1.1.65
   2 H+ + psai17 → CO2 + peai17  (cytosol)
   Genes: Vibrio_splendidus_S52_bc47__testmultiplegenomes.RAST.CDS.4438 or Vibrio_splendidus_S52_bc47__testmultiplegenomes.RAST.CDS.768

224. isotetradecanoyl CDPdiacylglycerol serine O phosphatidyltransferase, EC 2.7.8.8
   L-Serine + cdpditdecg → 2 H+ + CMP + psi14  (cytosol)
   Genes: Vibrio_splendidus_S52_bc47__testmultiplegenomes.RAST.CDS.1199

225. isotetradecanoyl phosphatidylserine decarboxylase, EC 4.1.1.65
   2 H+ + psi14 → CO2 + pei14  (cytosol)
   Genes: Vibrio_splendidus_S52_bc47__testmultiplegenomes.RAST.CDS.768 or Vibrio_splendidus_S52_bc47__testmultiplegenomes.RAST.CDS.4438

226. isopentadecanoyl CDPdiacylglycerol serine O phosphatidyltransferase, EC 2.7.8.8
   L-Serine + cdpdipdecg → 2 H+ + CMP + psi15  (cytosol)
   Genes: Vibrio_splendidus_S52_bc47__testmultiplegenomes.RAST.CDS.1199

227. isopentadecanoyl phosphatidylserine decarboxylase, EC 4.1.1.65
   2 H+ + psi15 → CO2 + pei15  (cytosol)
   Genes: Vibrio_splendidus_S52_bc47__testmultiplegenomes.RAST.CDS.4438 or Vibrio_splendidus_S52_bc47__testmultiplegenomes.RAST.CDS.768

228. anteisopentadecanoyl CDPdiacylglycerol serine O phosphatidyltransferase, EC 2.7.8.8
   L-Serine + cdpdaipdecg → 2 H+ + CMP + psai15  (cytosol)
   Genes: Vibrio_splendidus_S52_bc47__testmultiplegenomes.RAST.CDS.1199

229. anteisopentadecanoyl phosphatidylserine decarboxylase, EC 4.1.1.65
   2 H+ + psai15 → CO2 + peai15  (cytosol)
   Genes: Vibrio_splendidus_S52_bc47__testmultiplegenomes.RAST.CDS.768 or Vibrio_splendidus_S52_bc47__testmultiplegenomes.RAST.CDS.4438

230. isohexadecanoyl CDPdiacylglycerol serine O phosphatidyltransferase, EC 2.7.8.8
   L-Serine + cdpdihdecg → 2 H+ + CMP + psi16  (cytosol)
   Genes: Vibrio_splendidus_S52_bc47__testmultiplegenomes.RAST.CDS.1199

231. isohexadecanoyl phosphatidylserine decarboxylase, EC 4.1.1.65
   2 H+ + psi16 → CO2 + pei16  (cytosol)
   Genes: Vibrio_splendidus_S52_bc47__testmultiplegenomes.RAST.CDS.4438 or Vibrio_splendidus_S52_bc47__testmultiplegenomes.RAST.CDS.768

232. CDP diacylglycerol synthetase n C14 0, EC 2.7.7.41
   CTP + 1,2-ditetradecanoyl-sn-glycerol 3-phosphate → H+ + Diphosphate + CDP-1,2-ditetradecanoylglycerol  (cytosol)
   Genes: Vibrio_splendidus_S52_bc47__testmultiplegenomes.RAST.CDS.1799

233. myristoyl CoA hydrolase, EC 3.1.2.2
   H2O + Tetradecanoyl-CoA (n-C14:0CoA) → H+ + CoA + Tetradecanoate (n-C14:0)  (cytosol)
   Genes: Vibrio_splendidus_S52_bc47__testmultiplegenomes.RAST.CDS.134

234. aldehyde dehydrogenase glyoxylate NAD
   H2O + Glyoxylate + NAD+ ⇌ 2 H+ + NADH + Oxalate  (cytosol)
   Genes: Vibrio_splendidus_S52_bc47__testmultiplegenomes.RAST.CDS.2336 or Vibrio_splendidus_S52_bc47__testmultiplegenomes.RAST.CDS.4056 or Vibrio_splendidus_S52_bc47__testmultiplegenomes.RAST.CDS.4025 or Vibrio_splendidus_S52_bc47__testmultiplegenomes.RAST.CDS.4365

235. aldehyde dehydrogenase aminoacetaldehyde NAD
   H2O + NAD+ + Aminoacetaldehyde → 2 H+ + NADH + Glycine  (cytosol)
   Genes: Vibrio_splendidus_S52_bc47__testmultiplegenomes.RAST.CDS.4365 or Vibrio_splendidus_S52_bc47__testmultiplegenomes.RAST.CDS.4025 or Vibrio_splendidus_S52_bc47__testmultiplegenomes.RAST.CDS.4056 or Vibrio_splendidus_S52_bc47__testmultiplegenomes.RAST.CDS.2336

236. hydrogen ferredoxin oxidoreductase, EC 1.12.7.2, 1.12.99.-
   2 H+ + 2 Reduced ferredoxin ⇌ Hydrogen + 2 Oxidized ferredoxin  (cytosol)
   Genes: Vibrio_splendidus_S52_bc47__testmultiplegenomes.RAST.CDS.1102 or Vibrio_splendidus_S52_bc47__testmultiplegenomes.RAST.CDS.724 or Vibrio_splendidus_S52_bc47__testmultiplegenomes.RAST.CDS.4340 or Vibrio_splendidus_S52_bc47__testmultiplegenomes.RAST.CDS.568 or Vibrio_splendidus_S52_bc47__testmultiplegenomes.RAST.CDS.569 or Vibrio_splendidus_S52_bc47__testmultiplegenomes.RAST.CDS.2615

237. Ferredoxin NADP plus oxidoreductase, EC 1.18.1.2
   H+ + NADP+ + Reduced ferredoxin → NADPH + Oxidized ferredoxin  (cytosol)
   Genes: Vibrio_splendidus_S52_bc47__testmultiplegenomes.RAST.CDS.4500

238. protein dithiol NADP plus oxidoreductase, EC 1.8.1.8
   NADP+ + prodthl ⇌ H+ + NADPH + prodslfd  (cytosol)
   Genes: Vibrio_splendidus_S52_bc47__testmultiplegenomes.RAST.CDS.1244

239. GcpE protein nuclear gene for chloroplast product, EC 1.17.4.3
   2-C-methyl-D-erythritol 2,4-cyclodiphosphate + prodthl → H2O + 1-hydroxy-2-methyl-2-(E)-butenyl 4-diphosphate + prodslfd  (cytosol)
   Genes: unknown gene

240. 3 hydroxyacyl acyl carrier protein dehydratase n C12 1, EC 4.2.1.61
   (R)-3-hydroxy-cis-dodec-5-enoyl-[acyl-carrier protein] ⇌ H2O + Trans-3-cis-5-dodecenoyl-[acyl-carrier protein]  (cytosol)
   Genes: Vibrio_splendidus_S52_bc47__testmultiplegenomes.RAST.CDS.2506 or Vibrio_splendidus_S52_bc47__testmultiplegenomes.RAST.CDS.1805

241. 3 hydroxyacyl acyl carrier protein dehydratase n C14 1, EC 4.2.1.61
   (R)-3-hydroxy-cis-myristol-7-eoyl-[acyl-carrier protein] ⇌ H2O + Trans-3-cis-7-myristoleoyl-[acyl-carrier protein]  (cytosol)
   Genes: Vibrio_splendidus_S52_bc47__testmultiplegenomes.RAST.CDS.1805 or Vibrio_splendidus_S52_bc47__testmultiplegenomes.RAST.CDS.2506

242. 3 hydroxyacyl acyl carrier protein dehydratase n C16 1, EC 4.2.1.61
   (R)-3-hydroxy-cis-palm-9-eoyl-[acyl-carrier protein] ⇌ H2O + Trans-3-cis-9-palmitoleoyl-[acyl-carrier protein]  (cytosol)
   Genes: Vibrio_splendidus_S52_bc47__testmultiplegenomes.RAST.CDS.2506

243. 3 hydroxyacyl acyl carrier protein dehydratase n C18 1, EC 4.2.1.61
   (R)-3-hydroxy-cis-vacc-11-enoyl-[acyl-carrier protein] ⇌ H2O + Trans-3-cis-11-vacceoyl-[acyl-carrier protein]  (cytosol)
   Genes: Vibrio_splendidus_S52_bc47__testmultiplegenomes.RAST.CDS.2506

244. 3 hydroxyacyl acyl carrier protein dehydratase n C4 0, EC 4.2.1.58
   (3R)-3-Hydroxyacyl-[acyl-carrier protein] ⇌ H2O + But-2-enoyl-[acyl-carrier protein]  (cytosol)
   Genes: Vibrio_splendidus_S52_bc47__testmultiplegenomes.RAST.CDS.2506

245. N Acetyl D glucosamineanhydrousN Acetylmuramyl tripeptide amidase periplasm
   H2O + N-Acetyl-D-glucosamine(anhydrous)N-Acetylmuramyl-tripeptide ⇌ L-alanine-D-glutamate-meso-2,6-diaminoheptanedioate + N-Acetyl-D-glucosamine(anhydrous)N-Acetylmuramic acid  (cytosol)
   Genes: Vibrio_splendidus_S52_bc47__testmultiplegenomes.RAST.CDS.1576 or (Vibrio_splendidus_S52_bc47__testmultiplegenomes.RAST.CDS.840 or Vibrio_splendidus_S52_bc47__testmultiplegenomes.RAST.CDS.763)

246. anhydrous N Acetylmuramyl tripeptide amidase
   H2O + 1,6-anhydrous-N-Acetylmuramyl-tripeptide ⇌ L-alanine-D-glutamate-meso-2,6-diaminoheptanedioate + 1,6-anhydrous-N-Acetylmuramate  (cytosol)
   Genes: Vibrio_splendidus_S52_bc47__testmultiplegenomes.RAST.CDS.1576 or (Vibrio_splendidus_S52_bc47__testmultiplegenomes.RAST.CDS.840 or Vibrio_splendidus_S52_bc47__testmultiplegenomes.RAST.CDS.763)

247. anhydrous N Acetylmuramyl tetrapeptide amidase
   H2O + 1,6-anhydrous-N-Acetylmuramyl-tetrapeptide ⇌ 1,6-anhydrous-N-Acetylmuramate + L-alanine-D-glutamate-meso-2,6-diaminoheptanedioate-D-alanine  (cytosol)
   Genes: Vibrio_splendidus_S52_bc47__testmultiplegenomes.RAST.CDS.1576 or (Vibrio_splendidus_S52_bc47__testmultiplegenomes.RAST.CDS.763 or Vibrio_splendidus_S52_bc47__testmultiplegenomes.RAST.CDS.840)

248. UDP N acetylmuramate L alanyl gamma D glutamyl meso diaminopimelate D alanine ligase
   ATP + UDP-N-acetylmuramate + L-alanine-D-glutamate-meso-2,6-diaminoheptanedioate-D-alanine → H+ + ADP + Phosphate + UDP-N-acetylmuramoyl-L-alanyl-D-gamma-glutamyl-meso-2,6-diaminopimelate-D-alanine  (cytosol)
   Genes: Vibrio_splendidus_S52_bc47__testmultiplegenomes.RAST.CDS.1403

249. 1 6 anhydrous N Acetylmuramate kinase
   ATP + H2O + 1,6-anhydrous-N-Acetylmuramate → ADP + N-acetylmuramate 6-phosphate  (cytosol)
   Genes: Vibrio_splendidus_S52_bc47__testmultiplegenomes.RAST.CDS.500

250. 4 amino 2 methyl 5 phosphomethylpyrimidine synthetase
   H2O + NAD+ + 5-amino-1-(5-phospho-D-ribosyl)imidazole ⇌ 4 H+ + NADH + 2 Formate + 4-Amino-2-methyl-5-phosphomethylpyrimidine  (cytosol)
   Genes: Vibrio_splendidus_S52_bc47__testmultiplegenomes.RAST.CDS.1112

251. P1 P5 bis5 adenosylpentaphosphate nucleotidohydrolase ATP forming, EC 3.6.1.61
   H2O + P1,P5-Bis(5'-adenosyl) pentaphosphate ⇌ ATP + ADP  (cytosol)
   Genes: Vibrio_splendidus_S52_bc47__testmultiplegenomes.RAST.CDS.672

252. arsenate reductase
   H+ + 2 Reduced glutathione + Arsenate ⇌ H2O + Oxidized glutathione + Arsenite  (cytosol)
   Genes: Vibrio_splendidus_S52_bc47__testmultiplegenomes.RAST.CDS.3949

253. diacylglycerol kinase n C12 0, EC 2.7.1.107
   ATP + 1,2-Diacyl-sn-glycerol (didodecanoyl, n-C12:0) → ADP + 1,2-didodecanoyl-sn-glycerol 3-phosphate  (cytosol)
   Genes: Vibrio_splendidus_S52_bc47__testmultiplegenomes.RAST.CDS.1187 or Vibrio_splendidus_S52_bc47__testmultiplegenomes.RAST.CDS.877

254. CDP diacylglycerol synthetase n C12 0, EC 2.7.7.41
   CTP + 1,2-didodecanoyl-sn-glycerol 3-phosphate → H+ + Diphosphate + CDP-1,2-didodecanoylglycerol  (cytosol)
   Genes: Vibrio_splendidus_S52_bc47__testmultiplegenomes.RAST.CDS.1799

255. diacylglycerol kinase n C14 0, EC 2.7.1.107
   ATP + 1,2-Diacyl-sn-glycerol (ditetradecanoyl, n-C14:0) → ADP + 1,2-ditetradecanoyl-sn-glycerol 3-phosphate  (cytosol)
   Genes: Vibrio_splendidus_S52_bc47__testmultiplegenomes.RAST.CDS.1187 or Vibrio_splendidus_S52_bc47__testmultiplegenomes.RAST.CDS.877

256. diacylglycerol kinase n C14 1, EC 2.7.1.107
   ATP + 1,2-Diacyl-sn-glycerol (ditetradec-7-enoyl, n-C14:1) → ADP + 1,2-ditetradec-7-enoyl-sn-glycerol 3-phosphate  (cytosol)
   Genes: Vibrio_splendidus_S52_bc47__testmultiplegenomes.RAST.CDS.877 or Vibrio_splendidus_S52_bc47__testmultiplegenomes.RAST.CDS.1187

257. CDP diacylglycerol synthetase n C14 1, EC 2.7.7.41
   CTP + 1,2-ditetradec-7-enoyl-sn-glycerol 3-phosphate → H+ + Diphosphate + CDP-1,2-ditetradec-7-enoylglycerol  (cytosol)
   Genes: Vibrio_splendidus_S52_bc47__testmultiplegenomes.RAST.CDS.1799

258. diacylglycerol kinase n C16 0, EC 2.7.1.107
   ATP + 1,2-Diacyl-sn-glycerol (dihexadecanoyl, n-C16:0) → ADP + 1,2-dihexadecanoyl-sn-glycerol 3-phosphate  (cytosol)
   Genes: Vibrio_splendidus_S52_bc47__testmultiplegenomes.RAST.CDS.877 or Vibrio_splendidus_S52_bc47__testmultiplegenomes.RAST.CDS.1187

259. CDP diacylglycerol synthetase n C16 0, EC 2.7.7.41
   CTP + 1,2-dihexadecanoyl-sn-glycerol 3-phosphate → H+ + Diphosphate + CDP-1,2-dihexadecanoylglycerol  (cytosol)
   Genes: Vibrio_splendidus_S52_bc47__testmultiplegenomes.RAST.CDS.1799

260. diacylglycerol kinase n C16 1, EC 2.7.1.107
   ATP + 1,2-Diacyl-sn-glycerol (dihexadec-9-enoyl, n-C16:1) → ADP + 1,2-dihexadec-9-enoyl-sn-glycerol 3-phosphate  (cytosol)
   Genes: Vibrio_splendidus_S52_bc47__testmultiplegenomes.RAST.CDS.1187 or Vibrio_splendidus_S52_bc47__testmultiplegenomes.RAST.CDS.877

261. CDP diacylglycerol synthetase n C16 1, EC 2.7.7.41
   CTP + 1,2-dihexadec-9-enoyl-sn-glycerol 3-phosphate → H+ + Diphosphate + CDP-1,2-dihexadec-9-enoylglycerol  (cytosol)
   Genes: Vibrio_splendidus_S52_bc47__testmultiplegenomes.RAST.CDS.1799

262. diacylglycerol kinase n C18 0, EC 2.7.1.107
   ATP + 1,2-Diacyl-sn-glycerol (dioctadecanoyl, n-C18:0) → ADP + 1,2-dioctadecanoyl-sn-glycerol 3-phosphate  (cytosol)
   Genes: Vibrio_splendidus_S52_bc47__testmultiplegenomes.RAST.CDS.1187 or Vibrio_splendidus_S52_bc47__testmultiplegenomes.RAST.CDS.877

263. fatty acid CoA thioesterase tetradecenoate
   H2O + Tetradecenoyl-CoA;(2E)-Tetradecenoyl-CoA → 2 H+ + CoA + Tetradecenoate (n-C14:1)  (cytosol)
   Genes: Vibrio_splendidus_S52_bc47__testmultiplegenomes.RAST.CDS.134

264. enterobactin FeIII binding spontaneous
   Enterochelin + Iron (Fe3+) → Fe-enterobactin  (extracellular space)
   Genes: unknown gene

265. Gp4G hydrolase
   H2O + gppppg ⇌ 2 GDP  (cytosol)
   Genes: Vibrio_splendidus_S52_bc47__testmultiplegenomes.RAST.CDS.672

266. LPS heptose kinase I LPS core synthesis
   ATP + Heptosyl-heptosyl-kdo2-lipidA → 4 H+ + ADP + Phospho-heptosyl-heptosyl-kdo2-lipidA  (cytosol)
   Genes: unknown gene

267. heptosyltransferase III LPS core synthesis
   ADP-L-glycero-D-manno-heptose + Phospho-heptosyl-heptosyl-kdo2-lipidA → ADP + Heptosyl-phospho-heptosyl-heptosyl-kdo2-lipidA  (cytosol)
   Genes: unknown gene

268. LPS heptose kinase II LPS core synthesis
   ATP + Heptosyl-phospho-heptosyl-heptosyl-kdo2-lipidA → H+ + ADP + Phospho-heptosyl-phospho-heptosyl-heptosyl-kdo2-lipidA  (cytosol)
   Genes: unknown gene

269. 3 deoxy D manno octulosonic acid transferase III LPS core biosynthesis
   CMP-3-deoxy-D-manno-octulosonate + Phospho-heptosyl-phospho-heptosyl-heptosyl-kdo2-lipidA → H+ + CMP + Kdo-phospho-heptosyl-phospho-heptosyl-heptosyl-kdo2-lipidA  (cytosol)
   Genes: unknown gene

270. rhamnosyltransferase I LPS core biosynthesis
   4 H+ + DTDP-L-rhamnose + Kdo-phospho-heptosyl-phospho-heptosyl-heptosyl-kdo2-lipidA → DTDP + Inner core oligosaccharide lipid A (E coli)  (cytosol)
   Genes: unknown gene

271. glucosyltransferase I LPS core synthesis
   UDPglucose + Inner core oligosaccharide lipid A (E coli) → 4 H+ + UDP + Glucosyl-inner core oligosaccharide lipid A  (cytosol)
   Genes: unknown gene

272. galactosyltransferase I LPS core synthesis
   UDPglucose + Glucosyl-inner core oligosaccharide lipid A → UDP + Galactosyl-glucosyl-inner core oligosaccharide lipid A  (cytosol)
   Genes: unknown gene

273. glucosyltransferase II LPS core synthesis
   UDPglucose + Galactosyl-glucosyl-inner core oligosaccharide lipid A → UDP + Glucosyl-galactosyl-glucosyl-inner core oligosaccharide lipid A  (cytosol)
   Genes: unknown gene

274. glucosyltransferase III LPS core synthesis
   UDPglucose + Glucosyl-galactosyl-glucosyl-inner core oligosaccharide lipid A → UDP + Glucosyl-glucosyl-galactosyl-glucosyl-inner core oligosaccharide lipid A  (cytosol)
   Genes: unknown gene

275. heptosyltransferase IV LPS core synthesis
   ADP-L-glycero-D-manno-heptose + Glucosyl-glucosyl-galactosyl-glucosyl-inner core oligosaccharide lipid A → ADP + Core oligosaccharide lipid A  (cytosol)
   Genes: unknown gene

276. lactate oxidation, EC 1.1.2.3
   L-Lactate + Ubiquinone-8 → Pyruvate + Ubiquinol-8  (cytosol)
   Genes: Vibrio_splendidus_S52_bc47__testmultiplegenomes.RAST.CDS.4167

277. Lysophospholipase L2 2 acylglycerophosphotidate n C14 1, EC 3.1.1.5
   H2O + 2-tetradec-7-enoyl-sn-glycerol 3-phosphate → 2 H+ + Glycerol 3-phosphate + Tetradecenoate (n-C14:1)  (cytosol)
   Genes: Vibrio_splendidus_S52_bc47__testmultiplegenomes.RAST.CDS.4691 or Vibrio_splendidus_S52_bc47__testmultiplegenomes.RAST.CDS.1162

278. Lysophospholipase L2 2 acylglycerophosphoethanolamine n C14 1, EC 3.1.1.5
   H2O + 2-Acyl-sn-glycero-3-phosphoethanolamine (n-C14:1) → H+ + Sn-Glycero-3-phosphoethanolamine + Tetradecenoate (n-C14:1)  (cytosol)
   Genes: Vibrio_splendidus_S52_bc47__testmultiplegenomes.RAST.CDS.4691 or Vibrio_splendidus_S52_bc47__testmultiplegenomes.RAST.CDS.1162

279. Lysophospholipase L2 2 acylglycerophosphoglycerol n C14 1, EC 3.1.1.5
   H2O + 2-Acyl-sn-glycero-3-phosphoglycerol (n-C14:1) → H+ + Tetradecenoate (n-C14:1) + Glycerophosphoglycerol  (cytosol)
   Genes: Vibrio_splendidus_S52_bc47__testmultiplegenomes.RAST.CDS.4691 or Vibrio_splendidus_S52_bc47__testmultiplegenomes.RAST.CDS.1162

280. murein D D carboxypeptidase murein5px4p periplasm, EC 3.4.16.4
   H2O + Two disacharide linked murein units, pentapeptide crosslinked tetrapeptide (A2pm->D-ala) (middle of chain) ⇌ D-Alanine + Two disacharide linked murein units, tetrapeptide corsslinked tetrapeptide (A2pm->D-ala) (middle of chain)  (cytosol)
   Genes: Vibrio_splendidus_S52_bc47__testmultiplegenomes.RAST.CDS.331 or Vibrio_splendidus_S52_bc47__testmultiplegenomes.RAST.CDS.1628 or Vibrio_splendidus_S52_bc47__testmultiplegenomes.RAST.CDS.3657

281. murein D D carboxypeptidase murein5p4p periplasm, EC 3.4.16.4
   H2O + Two linked disacharide pentapeptide and tetrapeptide murein units (uncrosslinked, middle of chain) ⇌ D-Alanine + Two linked disacharide tetrapeptide murein units (uncrosslinked, middle of chain)  (cytosol)
   Genes: Vibrio_splendidus_S52_bc47__testmultiplegenomes.RAST.CDS.3657 or Vibrio_splendidus_S52_bc47__testmultiplegenomes.RAST.CDS.1628 or Vibrio_splendidus_S52_bc47__testmultiplegenomes.RAST.CDS.331

282. murein D D endopeptidase murein4px4px4p periplasm
   H2O + Three disacharide linked murein units (tetrapeptide crosslinked tetrapeptide (A2pm->D-ala) & tetrapeptide corsslinked tetrapeptide (A2pm->D-ala)) (middle of chain) ⇌ Three disacharide linked murein units (tetrapeptide crosslinked tetrapeptide (A2pm->D-ala), one uncrosslinked tetrapaptide) (middle of chain)  (cytosol)
   Genes: Vibrio_splendidus_S52_bc47__testmultiplegenomes.RAST.CDS.3657 or Vibrio_splendidus_S52_bc47__testmultiplegenomes.RAST.CDS.1628 or Vibrio_splendidus_S52_bc47__testmultiplegenomes.RAST.CDS.331

283. Maltodextrin phosphorylase maltohexaose
   Phosphate + Maltohexaose ⇌ D-Glucose 1-phosphate + Maltopentaose  (cytosol)
   Genes: Vibrio_splendidus_S52_bc47__testmultiplegenomes.RAST.CDS.4535

284. Maltodextrin phosphorylase maltopentaose
   Phosphate + Maltopentaose ⇌ D-Glucose 1-phosphate + Maltotetraose  (cytosol)
   Genes: Vibrio_splendidus_S52_bc47__testmultiplegenomes.RAST.CDS.4535

285. RXN0 5074c, EC 3.6.1.-, 3.6.1.15
   H2O + XTP → H+ + Phosphate + XDP  (cytosol)
   Genes: Vibrio_splendidus_S52_bc47__testmultiplegenomes.RAST.CDS.491

286. RXN0 5107c, EC 3.6.1.-
   H2O + DTTP → 2 H+ + Diphosphate + DTMP  (cytosol)
   Genes: Vibrio_splendidus_S52_bc47__testmultiplegenomes.RAST.CDS.1535

287. polyphosphate kinase, EC 2.7.4.1
   ATP + Phosphate ⇌ ADP + Diphosphate  (cytosol)
   Genes: Vibrio_splendidus_S52_bc47__testmultiplegenomes.RAST.CDS.473

288. Sulfate adenyltransferase
   ATP + H2O + GTP + Sulfate → H+ + Phosphate + Diphosphate + GDP + Adenosine 5'-phosphosulfate  (cytosol)
   Genes: Vibrio_splendidus_S52_bc47__testmultiplegenomes.RAST.CDS.1385 and Vibrio_splendidus_S52_bc47__testmultiplegenomes.RAST.CDS.1386

289. 6 phospho beta glucosidase
   H2O + salc6p → D-Glucose 6-phosphate + 2 Hydroxymethyl phenol  (cytosol)
   Genes: Vibrio_splendidus_S52_bc47__testmultiplegenomes.RAST.CDS.4428 or Vibrio_splendidus_S52_bc47__testmultiplegenomes.RAST.CDS.99

290. NAD kinase dTTP, EC 2.7.1.23
   NAD+ + DTTP → H+ + NADP+ + DTDP  (cytosol)
   Genes: Vibrio_splendidus_S52_bc47__testmultiplegenomes.RAST.CDS.394

291. succinate dehyrdogenase
   FADH2 + Ubiquinone-8 → H+ + FAD + Ubiquinol-8  (cytosol)
   Genes: Vibrio_splendidus_S52_bc47__testmultiplegenomes.RAST.CDS.1900 or Vibrio_splendidus_S52_bc47__testmultiplegenomes.RAST.CDS.1901

292. isoheptadecanoyl Diacylglycerol kinase, EC 2.7.1.107
   ATP + 12dihdglyc ⇌ ADP + pai17  (cytosol)
   Genes: Vibrio_splendidus_S52_bc47__testmultiplegenomes.RAST.CDS.877 or Vibrio_splendidus_S52_bc47__testmultiplegenomes.RAST.CDS.1187

293. isoheptadecanoyl phosphatidate cytidylyltransferase, EC 2.7.7.41
   CTP + pai17 → H+ + Diphosphate + cdpdihpdecg  (cytosol)
   Genes: Vibrio_splendidus_S52_bc47__testmultiplegenomes.RAST.CDS.1799

294. anteisoheptadecanoyl Diacylglycerol kinase, EC 2.7.1.107
   ATP + 12daihdglyc ⇌ ADP + paai17  (cytosol)
   Genes: Vibrio_splendidus_S52_bc47__testmultiplegenomes.RAST.CDS.1187 or Vibrio_splendidus_S52_bc47__testmultiplegenomes.RAST.CDS.877

295. anteisoheptadecanoyl phosphatidate cytidylyltransferase, EC 2.7.7.41
   CTP + paai17 → H+ + Diphosphate + cdpdaihpdecg  (cytosol)
   Genes: Vibrio_splendidus_S52_bc47__testmultiplegenomes.RAST.CDS.1799

296. isotetradecanoyl Diacylglycerol kinase, EC 2.7.1.107
   ATP + 12ditdglyc ⇌ ADP + pai14  (cytosol)
   Genes: Vibrio_splendidus_S52_bc47__testmultiplegenomes.RAST.CDS.877 or Vibrio_splendidus_S52_bc47__testmultiplegenomes.RAST.CDS.1187

297. isotetradecanoyl phosphatidate cytidylyltransferase, EC 2.7.7.41
   CTP + pai14 → H+ + Diphosphate + cdpditdecg  (cytosol)
   Genes: Vibrio_splendidus_S52_bc47__testmultiplegenomes.RAST.CDS.1799

298. isopentadecanoyl Diacylglycerol kinase, EC 2.7.1.107
   ATP + 12dipdglyc ⇌ ADP + pai15  (cytosol)
   Genes: Vibrio_splendidus_S52_bc47__testmultiplegenomes.RAST.CDS.1187 or Vibrio_splendidus_S52_bc47__testmultiplegenomes.RAST.CDS.877

299. isopentadecanoyl phosphatidate cytidylyltransferase, EC 2.7.7.41
   CTP + pai15 → H+ + Diphosphate + cdpdipdecg  (cytosol)
   Genes: Vibrio_splendidus_S52_bc47__testmultiplegenomes.RAST.CDS.1799

300. anteisopentadecanoyl Diacylglycerol kinase, EC 2.7.1.107
   ATP + 12daipdglyc ⇌ ADP + paai15  (cytosol)
   Genes: Vibrio_splendidus_S52_bc47__testmultiplegenomes.RAST.CDS.1187 or Vibrio_splendidus_S52_bc47__testmultiplegenomes.RAST.CDS.877

301. anteisopentadecanoyl phosphatidate cytidylyltransferase, EC 2.7.7.41
   CTP + paai15 → H+ + Diphosphate + cdpdaipdecg  (cytosol)
   Genes: Vibrio_splendidus_S52_bc47__testmultiplegenomes.RAST.CDS.1799

302. isohexadecanoyl Diacylglycerol kinase, EC 2.7.1.107
   ATP + 12dixdglyc → ADP + pai16  (cytosol)
   Genes: Vibrio_splendidus_S52_bc47__testmultiplegenomes.RAST.CDS.1187 or Vibrio_splendidus_S52_bc47__testmultiplegenomes.RAST.CDS.877

303. isohexadecanoyl phosphatidate cytidylyltransferase, EC 2.7.7.41
   CTP + pai16 → H+ + Diphosphate + cdpdihdecg  (cytosol)
   Genes: Vibrio_splendidus_S52_bc47__testmultiplegenomes.RAST.CDS.1799

304. 4 phosphonooxythreonine NAD oxidoreductase, EC 1.1.1.262
   NAD+ + O-Phospho-4-hydroxy-L-threonine → CO2 + NADH + 3a2opp  (cytosol)
   Genes: Vibrio_splendidus_S52_bc47__testmultiplegenomes.RAST.CDS.669

305. Methyltransferase, EC 2.1.1.-
   S-Adenosyl-L-methionine + thglu → H+ + S-Adenosyl-L-homocysteine + 5mthglu  (cytosol)
   Genes: Vibrio_splendidus_S52_bc47__testmultiplegenomes.RAST.CDS.2202 or Vibrio_splendidus_S52_bc47__testmultiplegenomes.RAST.CDS.2414

306. methionyl aminopeptidase
   H2O + Glycylproline → Glycine + L-Proline  (cytosol)
   Genes: Vibrio_splendidus_S52_bc47__testmultiplegenomes.RAST.CDS.1793 or Vibrio_splendidus_S52_bc47__testmultiplegenomes.RAST.CDS.1331 or Vibrio_splendidus_S52_bc47__testmultiplegenomes.RAST.CDS.2496 or Vibrio_splendidus_S52_bc47__testmultiplegenomes.RAST.CDS.1443 or Vibrio_splendidus_S52_bc47__testmultiplegenomes.RAST.CDS.1331 or Vibrio_splendidus_S52_bc47__testmultiplegenomes.RAST.CDS.444

307. proline oxidase, EC 1.5.1.2
   L-Proline + Ubiquinone-8 → H+ + 1-Pyrroline-5-carboxylate + Ubiquinol-8  (cytosol)
   Genes: Vibrio_splendidus_S52_bc47__testmultiplegenomes.RAST.CDS.4319

308. RXN0 6979c, EC 3.4.13.18
   H2O + L alaninylleucine → L-Alanine + L-Leucine  (cytosol)
   Genes: Vibrio_splendidus_S52_bc47__testmultiplegenomes.RAST.CDS.1793 or Vibrio_splendidus_S52_bc47__testmultiplegenomes.RAST.CDS.1331 or Vibrio_splendidus_S52_bc47__testmultiplegenomes.RAST.CDS.2496 or Vibrio_splendidus_S52_bc47__testmultiplegenomes.RAST.CDS.1443 or Vibrio_splendidus_S52_bc47__testmultiplegenomes.RAST.CDS.1331 or Vibrio_splendidus_S52_bc47__testmultiplegenomes.RAST.CDS.444

309. Protein biosynthesis
   → proteinsynth  (cytosol)
   Genes: (Vibrio_splendidus_S52_bc47__testmultiplegenomes.RAST.CDS.1350 and Vibrio_splendidus_S52_bc47__testmultiplegenomes.RAST.CDS.750 and Vibrio_splendidus_S52_bc47__testmultiplegenomes.RAST.CDS.1370 and Vibrio_splendidus_S52_bc47__testmultiplegenomes.RAST.CDS.600 and Vibrio_splendidus_S52_bc47__testmultiplegenomes.RAST.CDS.512 and Vibrio_splendidus_S52_bc47__testmultiplegenomes.RAST.CDS.1351 and Vibrio_splendidus_S52_bc47__testmultiplegenomes.RAST.CDS.1356 and Vibrio_splendidus_S52_bc47__testmultiplegenomes.RAST.CDS.1642 and Vibrio_splendidus_S52_bc47__testmultiplegenomes.RAST.CDS.1357 and Vibrio_splendidus_S52_bc47__testmultiplegenomes.RAST.CDS.1348 and Vibrio_splendidus_S52_bc47__testmultiplegenomes.RAST.CDS.1343 and Vibrio_splendidus_S52_bc47__testmultiplegenomes.RAST.CDS.2903 and Vibrio_splendidus_S52_bc47__testmultiplegenomes.RAST.CDS.2329 and Vibrio_splendidus_S52_bc47__testmultiplegenomes.RAST.CDS.1053 and Vibrio_splendidus_S52_bc47__testmultiplegenomes.RAST.CDS.2330 and Vibrio_splendidus_S52_bc47__testmultiplegenomes.RAST.CDS.1344 and Vibrio_splendidus_S52_bc47__testmultiplegenomes.RAST.CDS.883 and Vibrio_splendidus_S52_bc47__testmultiplegenomes.RAST.CDS.882 and Vibrio_splendidus_S52_bc47__testmultiplegenomes.RAST.CDS.1096 and Vibrio_splendidus_S52_bc47__testmultiplegenomes.RAST.CDS.2142 and (Vibrio_splendidus_S52_bc47__testmultiplegenomes.RAST.CDS.1781 or Vibrio_splendidus_S52_bc47__testmultiplegenomes.RAST.CDS.1365) and Vibrio_splendidus_S52_bc47__testmultiplegenomes.RAST.CDS.290 and (Vibrio_splendidus_S52_bc47__testmultiplegenomes.RAST.CDS.1278 or Vibrio_splendidus_S52_bc47__testmultiplegenomes.RAST.CDS.1780) and Vibrio_splendidus_S52_bc47__testmultiplegenomes.RAST.CDS.1564 and Vibrio_splendidus_S52_bc47__testmultiplegenomes.RAST.CDS.1340 and Vibrio_splendidus_S52_bc47__testmultiplegenomes.RAST.CDS.2052 and Vibrio_splendidus_S52_bc47__testmultiplegenomes.RAST.CDS.2041 and Vibrio_splendidus_S52_bc47__testmultiplegenomes.RAST.CDS.3114 and Vibrio_splendidus_S52_bc47__testmultiplegenomes.RAST.CDS.509 and Vibrio_splendidus_S52_bc47__testmultiplegenomes.RAST.CDS.1359 and Vibrio_splendidus_S52_bc47__testmultiplegenomes.RAST.CDS.749 and Vibrio_splendidus_S52_bc47__testmultiplegenomes.RAST.CDS.1354 and Vibrio_splendidus_S52_bc47__testmultiplegenomes.RAST.CDS.1368 and Vibrio_splendidus_S52_bc47__testmultiplegenomes.RAST.CDS.1353 and Vibrio_splendidus_S52_bc47__testmultiplegenomes.RAST.CDS.323 and Vibrio_splendidus_S52_bc47__testmultiplegenomes.RAST.CDS.1208 and Vibrio_splendidus_S52_bc47__testmultiplegenomes.RAST.CDS.1363 and Vibrio_splendidus_S52_bc47__testmultiplegenomes.RAST.CDS.1358 and Vibrio_splendidus_S52_bc47__testmultiplegenomes.RAST.CDS.3086 and Vibrio_splendidus_S52_bc47__testmultiplegenomes.RAST.CDS.599 and Vibrio_splendidus_S52_bc47__testmultiplegenomes.RAST.CDS.1361 and Vibrio_splendidus_S52_bc47__testmultiplegenomes.RAST.CDS.630 and Vibrio_splendidus_S52_bc47__testmultiplegenomes.RAST.CDS.679 and Vibrio_splendidus_S52_bc47__testmultiplegenomes.RAST.CDS.1210 and Vibrio_splendidus_S52_bc47__testmultiplegenomes.RAST.CDS.1916 and (Vibrio_splendidus_S52_bc47__testmultiplegenomes.RAST.CDS.3370 or Vibrio_splendidus_S52_bc47__testmultiplegenomes.RAST.CDS.1309) and Vibrio_splendidus_S52_bc47__testmultiplegenomes.RAST.CDS.2950 and Vibrio_splendidus_S52_bc47__testmultiplegenomes.RAST.CDS.1360 and Vibrio_splendidus_S52_bc47__testmultiplegenomes.RAST.CDS.1346 and Vibrio_splendidus_S52_bc47__testmultiplegenomes.RAST.CDS.1626 and Vibrio_splendidus_S52_bc47__testmultiplegenomes.RAST.CDS.1345 and Vibrio_splendidus_S52_bc47__testmultiplegenomes.RAST.CDS.2904 and Vibrio_splendidus_S52_bc47__testmultiplegenomes.RAST.CDS.1347 and Vibrio_splendidus_S52_bc47__testmultiplegenomes.RAST.CDS.678 and Vibrio_splendidus_S52_bc47__testmultiplegenomes.RAST.CDS.748 and Vibrio_splendidus_S52_bc47__testmultiplegenomes.RAST.CDS.1349 and Vibrio_splendidus_S52_bc47__testmultiplegenomes.RAST.CDS.1794 and Vibrio_splendidus_S52_bc47__testmultiplegenomes.RAST.CDS.1362 and Vibrio_splendidus_S52_bc47__testmultiplegenomes.RAST.CDS.2327 and Vibrio_splendidus_S52_bc47__testmultiplegenomes.RAST.CDS.1567 and Vibrio_splendidus_S52_bc47__testmultiplegenomes.RAST.CDS.439 and Vibrio_splendidus_S52_bc47__testmultiplegenomes.RAST.CDS.1549 and Vibrio_splendidus_S52_bc47__testmultiplegenomes.RAST.CDS.1355 and Vibrio_splendidus_S52_bc47__testmultiplegenomes.RAST.CDS.529 and Vibrio_splendidus_S52_bc47__testmultiplegenomes.RAST.CDS.1339 and Vibrio_splendidus_S52_bc47__testmultiplegenomes.RAST.CDS.1367 and Vibrio_splendidus_S52_bc47__testmultiplegenomes.RAST.CDS.1441 and Vibrio_splendidus_S52_bc47__testmultiplegenomes.RAST.CDS.1366 and Vibrio_splendidus_S52_bc47__testmultiplegenomes.RAST.CDS.1039 and Vibrio_splendidus_S52_bc47__testmultiplegenomes.RAST.CDS.1040 and Vibrio_splendidus_S52_bc47__testmultiplegenomes.RAST.CDS.1352) or Vibrio_splendidus_S52_bc47__testmultiplegenomes.RAST.CDS.1812 or Vibrio_splendidus_S52_bc47__testmultiplegenomes.RAST.CDS.3012 or Vibrio_splendidus_S52_bc47__testmultiplegenomes.RAST.CDS.1207 or Vibrio_splendidus_S52_bc47__testmultiplegenomes.RAST.CDS.1211

310. DNA replication
   → dnarep  (cytosol)
   Genes: (Vibrio_splendidus_S52_bc47__testmultiplegenomes.RAST.CDS.1821 or Vibrio_splendidus_S52_bc47__testmultiplegenomes.RAST.CDS.2373) or (Vibrio_splendidus_S52_bc47__testmultiplegenomes.RAST.CDS.2120 and Vibrio_splendidus_S52_bc47__testmultiplegenomes.RAST.CDS.2062 and Vibrio_splendidus_S52_bc47__testmultiplegenomes.RAST.CDS.1277 and Vibrio_splendidus_S52_bc47__testmultiplegenomes.RAST.CDS.325 and Vibrio_splendidus_S52_bc47__testmultiplegenomes.RAST.CDS.1047 and Vibrio_splendidus_S52_bc47__testmultiplegenomes.RAST.CDS.1045 and (Vibrio_splendidus_S52_bc47__testmultiplegenomes.RAST.CDS.5023 or Vibrio_splendidus_S52_bc47__testmultiplegenomes.RAST.CDS.719) and Vibrio_splendidus_S52_bc47__testmultiplegenomes.RAST.CDS.1959 and Vibrio_splendidus_S52_bc47__testmultiplegenomes.RAST.CDS.1048 and Vibrio_splendidus_S52_bc47__testmultiplegenomes.RAST.CDS.1809 and Vibrio_splendidus_S52_bc47__testmultiplegenomes.RAST.CDS.2253) or Vibrio_splendidus_S52_bc47__testmultiplegenomes.RAST.CDS.2231 or Vibrio_splendidus_S52_bc47__testmultiplegenomes.RAST.CDS.1652 or Vibrio_splendidus_S52_bc47__testmultiplegenomes.RAST.CDS.1442 or Vibrio_splendidus_S52_bc47__testmultiplegenomes.RAST.CDS.632

311. RNA transcription
   → rnatrans  (cytosol)
   Genes: Vibrio_splendidus_S52_bc47__testmultiplegenomes.RAST.CDS.1054 and Vibrio_splendidus_S52_bc47__testmultiplegenomes.RAST.CDS.633 and Vibrio_splendidus_S52_bc47__testmultiplegenomes.RAST.CDS.1943 and (Vibrio_splendidus_S52_bc47__testmultiplegenomes.RAST.CDS.1213 or Vibrio_splendidus_S52_bc47__testmultiplegenomes.RAST.CDS.1212) and Vibrio_splendidus_S52_bc47__testmultiplegenomes.RAST.CDS.1638 and (Vibrio_splendidus_S52_bc47__testmultiplegenomes.RAST.CDS.1213 or Vibrio_splendidus_S52_bc47__testmultiplegenomes.RAST.CDS.1212) and Vibrio_splendidus_S52_bc47__testmultiplegenomes.RAST.CDS.1527 and Vibrio_splendidus_S52_bc47__testmultiplegenomes.RAST.CDS.1369

312. cyclic bis3 5diguanylate 3 guanylylhydrolase, EC 3.1.4.52
   H2O + cdiGMP ⇌ H+ + 5'-Phosphoguanylyl(3'->5')guanosine  (cytosol)
   Genes: Vibrio_splendidus_S52_bc47__testmultiplegenomes.RAST.CDS.969 or Vibrio_splendidus_S52_bc47__testmultiplegenomes.RAST.CDS.490

313. RXN 13329c
   Ammonium + Glyoxylate → H2O + imogly  (cytosol)
   Genes: unknown gene

314. reduced riboflavin NADP plus oxidoreductase, EC 1.5.1.30, 1.5.1.41
   NADP+ + Reduced riboflavin ⇌ 2 H+ + Riboflavin + NADPH  (cytosol)
   Genes: Vibrio_splendidus_S52_bc47__testmultiplegenomes.RAST.CDS.1142

315. reduced riboflavin NAD plus oxidoreductase, EC 1.5.1.30, 1.5.1.41
   2 H+ + Riboflavin + NADH ⇌ NAD+ + Reduced riboflavin  (cytosol)
   Genes: Vibrio_splendidus_S52_bc47__testmultiplegenomes.RAST.CDS.1142

316. biotin carboxyl carrier protein carbon dioxide ligase ADP forming, EC 6.3.4.14
   ATP + Bicarbonate + Holocarboxylase (biotin covalent bound to Lys residue of apoC) → H+ + ADP + Phosphate + Apocarboxylase (Lys residue)  (cytosol)
   Genes: Vibrio_splendidus_S52_bc47__testmultiplegenomes.RAST.CDS.1202 and Vibrio_splendidus_S52_bc47__testmultiplegenomes.RAST.CDS.1230 and Vibrio_splendidus_S52_bc47__testmultiplegenomes.RAST.CDS.1229

317. Acetyl CoA carbon dioxide ligase ADP forming, EC 6.4.1.2
   Acetyl-CoA + Apocarboxylase (Lys residue) → Malonyl CoA + Holocarboxylase (biotin covalent bound to Lys residue of apoC)  (cytosol)
   Genes: (Vibrio_splendidus_S52_bc47__testmultiplegenomes.RAST.CDS.1810 or Vibrio_splendidus_S52_bc47__testmultiplegenomes.RAST.CDS.1811) and (Vibrio_splendidus_S52_bc47__testmultiplegenomes.RAST.CDS.2879 or Vibrio_splendidus_S52_bc47__testmultiplegenomes.RAST.CDS.1949)